Thiamine diphosphate biosynthesis in Halospina denitrificans

Class: Cofactor biosynthesis. Proteins placed by automatic annotation (unreviewed entries).

Sub-pathway: thiamine phosphate from 4-amino-2-methyl-5-diphosphomethylpyrimidine and 4-methyl-5-(2-phosphoethyl)-thiazole
Step 1 of 1: thiamine phosphate synthase (EC 2.5.1.3). Genes: thiE (DES49_0723, A0A4R7K175)
  4-methyl-5-(2-phosphooxyethyl)-thiazole + 4-amino-2-methyl-5-(diphosphooxymethyl)pyrimidine + H(+) = thiamine phosphate + diphosphate [RHEA:22328]
  2-(2-carboxy-4-methylthiazol-5-yl)ethyl phosphate + 4-amino-2-methyl-5-(diphosphooxymethyl)pyrimidine + 2 H(+) = thiamine phosphate + CO2 + diphosphate [RHEA:47848]
  2-[(2R,5Z)-2-carboxy-4-methylthiazol-5(2H)-ylidene]ethyl phosphate + 4-amino-2-methyl-5-(diphosphooxymethyl)pyrimidine + 2 H(+) = thiamine phosphate + CO2 + diphosphate [RHEA:47844]

Sub-pathway: thiamine diphosphate from thiamine phosphate
Step 1 of 1: thiamine-phosphate kinase (EC 2.7.4.16). Genes: thiL (DES49_3053, A0A4R7JH10)
  thiamine phosphate + ATP = thiamine diphosphate + ADP [RHEA:15913]

Not placed at a step:
Member: tRNA uracil 4-sulfurtransferase (EC 2.8.1.4). Genes: thiI (DES49_0021, A0A4R7JZF1)
  [ThiI sulfur-carrier protein]-S-sulfanyl-L-cysteine + a uridine in tRNA + 2 reduced [2Fe-2S]-[ferredoxin] + ATP + H(+) = [ThiI sulfur-carrier protein]-L-cysteine + a 4-thiouridine in tRNA + 2 oxidized [2Fe-2S]-[ferredoxin] + AMP + diphosphate [RHEA:24176]
  [ThiS sulfur-carrier protein]-C-terminal Gly-Gly-AMP + S-sulfanyl-L-cysteinyl-[cysteine desulfurase] + AH2 = [ThiS sulfur-carrier protein]-C-terminal-Gly-aminoethanethioate + L-cysteinyl-[cysteine desulfurase] + A + AMP + 2 H(+) [RHEA:43340]
Member: phosphomethylpyrimidine synthase (EC 4.1.99.17). Genes: thiC (DES49_2959, A0A4R7JIY4)
  5-amino-1-(5-phospho-beta-D-ribosyl)imidazole + S-adenosyl-L-methionine = 4-amino-2-methyl-5-(phosphooxymethyl)pyrimidine + CO + 5'-deoxyadenosine + formate + L-methionine + 3 H(+) [RHEA:24840]
Member: thiazole synthase (EC 2.8.1.10). Genes: thiG (DES49_1979, A0A4R7JR01)
  [ThiS sulfur-carrier protein]-C-terminal-Gly-aminoethanethioate + 2-iminoacetate + 1-deoxy-D-xylulose 5-phosphate = [ThiS sulfur-carrier protein]-C-terminal Gly-Gly + 2-[(2R,5Z)-2-carboxy-4-methylthiazol-5(2H)-ylidene]ethyl phosphate + 2 H2O + H(+) [RHEA:26297]
Other members. Genes: DES49_0724 (A0A4R7K1B6)
